Propanoate metabolism in Dehalobacter sp. DCA
Subsystem of Path2Models BMID000000142248, a genome-scale metabolic model of Dehalobacter sp. DCA. It holds 8 reactions and 12 genes.
The model assigns no subsystems; reactions are grouped by the KEGG pathway of their KEGG reaction, so a group may be only a fragment of its pathway. Arrows are two-way because the pipeline did not curate directions.

1. Acetyl-CoA:carbon-dioxide ligase (ADP-forming) (MNXR358_i), EC 6.4.1.2
   H(+) + malonyl-CoA(5-) + ADP + phosphate ⇌ acetyl-CoA(4-) + ATP + bicarbonate  (intracellular)
   Genes: DHBDCA_p2705 or DHBDCA_p2706 or DHBDCA_p2707 or DHBDCA_p2709
   KEGG R00742

2. ATP:propanoate adenylyltransferase (MNXR5887_i), EC 2.8.3.1, 6.2.1.1, 6.2.1.17
   H(+) + ATP + propionate ⇌ diphosphate(3-) + propanoyl-AMP(1-)  (intracellular)
   Genes: DHBDCA_p375 or DHBDCA_p673 or DHBDCA_p919
   KEGG R01354

3. Propionyladenylate:CoA propionyltransferase (MNXR5630_i), EC 6.2.1.1, 6.2.1.17
   H(+) + AMP + propionyl-CoA(4-) ⇌ CoA + propanoyl-AMP(1-)  (intracellular)
   Genes: DHBDCA_p375 or DHBDCA_p673 or DHBDCA_p919
   KEGG R00926

4. ATP:propanoate phosphotransferase (MNXR4375_i), EC 2.7.2.1, 2.7.2.15
   ATP + propionate ⇌ propanoyl phosphate + ADP  (intracellular)
   Genes: DHBDCA_p2152
   KEGG R01353

5. propanoyl-CoA:phosphate propanoyltransferase (MNXR4501_i), EC 2.3.1.8, 2.3.1.n10
   CoA + propanoyl phosphate ⇌ propionyl-CoA(4-) + phosphate  (intracellular)
   Genes: DHBDCA_p1458
   KEGG R00921

6. propanoyl-CoA:formate C-propanoyltransferase (MNXR3938_i), EC 2.3.1.54
   formate + propionyl-CoA(4-) ⇌ CoA + 2-oxobutanoate  (intracellular)
   Genes: DHBDCA_p2273
   KEGG R06987

7. Succinate:CoA ligase (ADP-forming) (MNXR4958_i), EC 6.2.1.4, 6.2.1.5
   ADP + phosphate + succinyl-CoA(5-) ⇌ CoA + succinate(2-) + ATP  (intracellular)
   Genes: DHBDCA_p331 or DHBDCA_p333
   KEGG R00405

8. Succinate:CoA ligase (GDP-forming) (MNXR55927_i), EC 6.2.1.4
   H(+) + CoA + succinate(2-) + GTP ⇌ GDP(2-) + phosphate + succinyl-CoA(5-)  (intracellular)
   Genes: DHBDCA_p331 or DHBDCA_p333
   KEGG R00432

Genes: DHBDCA_p331, DHBDCA_p333, DHBDCA_p2705, DHBDCA_p2706, DHBDCA_p2707, DHBDCA_p2709, DHBDCA_p1458, DHBDCA_p2273, DHBDCA_p375, DHBDCA_p673, DHBDCA_p919, DHBDCA_p2152